512402.5 (emmamglass/ProbioticsAndWomensHealth): Steroid biosynthesis
Organism: Mycobacterium heraklionense
11 reactions and 2 genes.
The model file names no subsystems; reactions are grouped by the subsystem or pathway that their identifiers have in BiGG, VMH, KEGG or MetaCyc, so a group may be only a fragment of its pathway.
Gene identifiers with a prefix, such as hch:HCH_01597, appear to be sequence matches in KEGG and can belong to other species.

1. 5alpha-cholest-7-en-3beta-ol, NAD(P)H:oxygen 5-oxidoreductase, EC 1.14.21.6
   Episterol + NADP <-> 5-Dehydroepisterol + NADPH + H+  (cytosol)
   Genes: hch:HCH_01597

2. R07491, EC 1.14.21.6, 1.3.3.-
   Episterol <-> 2 H+ + 5-Dehydroepisterol  (cytosol)
   Genes: hch:HCH_01597

3. rxn07317, EC 1.14.21.6
   delta7-Avenasterol <-> 5-Dehydroavenasterol + 2 H+  (cytosol)
   Genes: hch:HCH_01597

4. Delta7-Sterol-C5(6)-Desaturase, EC 1.14.21.6
   Lathosterol + NADPH + O2 + H+ -> Provitamin D3 + 2 H2O + NADP  (cytosol)
   Genes: hch:HCH_01597

5. rxn11682, EC 1.3.1.72
   7-Dehydrodesmosterol + NADPH + H+ <-> NADP + Provitamin D3  (cytosol)
   Genes: puv:PUV_14270

6. rxn07319, EC 1.3.1.72
   Isofucosterol + NADPH + H+ <-> Sitosterol + NADP  (cytosol)
   Genes: puv:PUV_14270

7. lanosterol delta24-reductase, EC 1.3.1.72
   NADPH + H+ + Lanosterol <-> 24,25-Dihydrolanosterol + NADP  (cytosol)
   Genes: puv:PUV_14270

8. RXN66-28, EC 1.3.1.72
   Desmosterol + NADPH + H+ <-> NADP + Cholesterol  (cytosol)
   Genes: puv:PUV_14270

9. R07493, EC 1.3.1.72
   24-Methylenecholesterol + NADPH + H+ <-> Campesterol + NADP  (cytosol)
   Genes: puv:PUV_14270

10. rxn03007, EC 1.3.1.72
   Zymostenol + NADP <-> Zymosterol + NADPH + H+  (cytosol)
   Genes: puv:PUV_14270

11. rxn11681, EC 1.3.1.72
   14-Demethyllanosterol + NADPH + H+ <-> 4,4-Dimethyl-5alpha-cholesta-8-en-3beta-ol + NADP  (cytosol)
   Genes: puv:PUV_14270